RNA processing > RNA export > receptor-mediated nuclear transport > cargo adapter protein activities > trimethylguanosine-capped RNA import adaptor (Snurportin)
Zea mays, MapMan bin assignment (MapMan store resource 537)

Identifier: 16.3.1.2.1
Parent bin: RNA processing > RNA export > receptor-mediated nuclear transport > cargo adapter protein activities

Genes assigned to this bin (1):
- LOC100502008 (uncharacterized LOC100502008)
